A KEGG organism pathway
Organism: Atta colombica (Eukaryotes > Animals > Insects > Hymenoptera)
Genes are placed on KEGG's reference pathway by orthology. The organism may not use every step.
Only part of this genome's gene assignments is listed here.

Reactions:
  Ammonia => L-Glutamine. ATP + L-Glutamate + Ammonia <=> ADP + Orthophosphate + L-Glutamine (R00253, EC 6.3.1.2). Catalysed by glutamine synthetase: Gs2 (108686810).
  L-Glutamine => Carbamoyl phosphate. 2 ATP + L-Glutamine + HCO3- + H2O <=> 2 ADP + Orthophosphate + L-Glutamate + Carbamoyl phosphate (R00575, EC 6.3.5.5). Catalysed by carbamoyl-phosphate synthase / aspartate carbamoyltransferase / dihydroorotase: rudimentary (108684732).
  N-Acetylornithine => L-Ornithine. N-Acetylornithine + H2O <=> Acetate + L-Ornithine (R00669, EC 3.5.1.14). Catalysed by aminoacylase: 108688487.
  L-Arginine => L-Ornithine + Urea. L-Arginine + H2O <=> L-Ornithine + Urea (R00551, EC 3.5.3.1). Catalysed by arginase: arg (108692526).
  L-Arginine <=> L-Citrulline. 2 L-Arginine + 4 Oxygen + 3 NADPH + 3 H+ <=> 2 Nitric oxide + 2 L-Citrulline + 3 NADP+ + 4 H2O (R00557, EC 1.14.13.39). Catalysed by nitric-oxide synthase, brain: Nos (108693421).
  L-Glutamine => Ammonia. L-Glutamine + H2O <=> L-Glutamate + Ammonia (R00256, EC 3.5.1.2, 6.3.5.5). Catalysed by glutaminase: GLS (108694254); carbamoyl-phosphate synthase / aspartate carbamoyltransferase / dihydroorotase: rudimentary.
  2-Oxoglutarate => L-Glutamate. L-Alanine + 2-Oxoglutarate <=> Pyruvate + L-Glutamate (R00258, EC 2.6.1.2). Catalysed by alanine transaminase: 108694734, 108694736.
  2-Oxoglutarate => L-Glutamate. L-Aspartate + 2-Oxoglutarate <=> Oxaloacetate + L-Glutamate (R00355, EC 2.6.1.1). Catalysed by aspartate aminotransferase, mitochondrial: Got2 (108691239).

This pathway is Arginine biosynthesis - Atta colombica.
KEGG pathway acoc00220
Class: Metabolism > Amino acid metabolism
